One subsystem of AGORA2 Mediterraneibacter massiliensis DSM 100837, a genome-scale metabolic model of Mediterraneibacter massiliensis DSM 100837, version 2.01: 12 reactions and 9 genes.
Reactions are grouped by the subsystem they have in other AGORA2 strains.

1. N-Acetylneuraminate lyase, EC 4.1.3.3
   N-acetylneuraminate => N-acetyl-D-mannosamine + Pyruvate  (cytoplasm)
   Genes: BN3282_RS01370

2. N-Acetylglucosamine-6-Phosphate Deacetylase, EC 3.5.1.25
   N-acetyl-D-glucosamine 6-phosphate(2-) + H2O => Acetate + D-Glucosamine 6-phosphate  (cytoplasm)
   Genes: BN3282_RS09580

3. Glucosamine-6-Phosphate Deaminase, EC 3.5.99.6
   D-Glucosamine 6-phosphate + H2O => D-Fructose 6-phosphate + Ammonium  (cytoplasm)
   Genes: BN3282_RS03100

4. Glutamine-Fructose-6-Phosphate Transaminase, EC 2.6.1.16
   D-Fructose 6-phosphate + L-glutamine => D-Glucosamine 6-phosphate + L-glutamate  (cytoplasm)
   Genes: BN3282_RS10730

5. N-acetylgalactosamine-6-phosphate amidohydrolase, EC 3.5.1.25
   N-Acetyl-D-galactosamine 6-phosphate + H2O => Acetate + D-galactosamine-6-phosphate  (cytoplasm)
   Genes: BN3282_RS09580

6. UDP-N-Acetylglucosamine Diphosphorylase, EC 2.7.7.23
   N-Acetyl-D-glucosamine 1-phosphate + H+ + UTP => Diphosphate + UDP-N-acetyl-alpha-D-glucosamine(2-)  (cytoplasm)
   Genes: BN3282_RS11090

7. UDP-N-acetylglucosamine 2-epimerase, EC 5.1.3.14
   UDP-N-acetyl-alpha-D-glucosamine(2-) <=> UDP-N-acetyl-D-mannosamine  (cytoplasm)

8. beta-1,4-N-acetylmannosaminyltransferase, EC 2.4.1.187
   UDP-N-acetyl-D-mannosamine + Undecaprenyl diphospho N-acetyl-glucosamine <=> N-Acetyl-beta-D-mannosaminyl-1,4-N-acetyl-D- glucosaminyldiphosphoundecaprenol + H+ + UDP  (cytoplasm)

9. UDP-N-Acetylglucosamine 4-Epimerase, EC 5.1.3.7
   UDP-N-acetyl-alpha-D-glucosamine(2-) <=> UDP-N-acetyl-D-galactosamine(2-)  (cytoplasm)

10. UDP-N-acetylglucosamine acyltransferase, EC 2.3.1.129
   (R)-3-Hydroxytetradecanoyl-[acyl-carrier protein] + UDP-N-acetyl-alpha-D-glucosamine(2-) <=> acyl carrier protein + UDP-3-O-(3-hydroxytetradecanoyl)-N-acetylglucosamine  (cytoplasm)
   Genes: BN3282_RS06865 or BN3282_RS11450

11. UDP-N-acetylglucosamine 1-carboxyvinyltransferase (EC 2.5.1.7)
   Phosphoenolpyruvate + UDP-N-acetyl-alpha-D-glucosamine(2-) <=> phosphate + UDP-N-acetyl-3-O-(1-carboxyvinyl)-D-glucosamine  (cytoplasm)
   Genes: BN3282_RS02535

12. UDPgalactopyranose mutase, EC 5.4.99.9
   UDP-D-galactose(2-) => UDP-D-galacto-1,4-furanose  (cytoplasm)
   Genes: BN3282_RS07560

Subsystem: Aminosugar metabolism